Organism: Pseudomonas cavernicola. Proteins placed by automatic annotation (unreviewed entries).

Sub-pathway: glycine from L-serine
Step 1 of 1: glycine hydroxymethyltransferase (EC 2.1.2.1). Genes: glyA (D3879_01385, A0A418XHT2), glyA (D3879_03375, A0A418XIR4), glyA (D3879_09745, A0A418XM01)
  (6R)-5,10-methylene-5,6,7,8-tetrahydrofolate + glycine + H2O = (6S)-5,6,7,8-tetrahydrofolate + L-serine [RHEA:15481]

Pathway: glycine biosynthesis (amino-acid biosynthesis) in Pseudomonas cavernicola.
